# RNA processing > pre-RNA splicing > U2-type-intron-specific major spliceosome > U4/U6 U5 small nuclear ribonucleoprotein particle (snRNP) > protein factor (PRPF3)

Organism: Oryza sativa Japonica Group
Source: MapMan bin assignment (MapMan store resource 541)

Genes assigned to this bin (1):
- LOC4346506 (protein RDM16)

Identifier: 16.1.1.5.3
Parent bin: RNA processing > pre-RNA splicing > U2-type-intron-specific major spliceosome > U4/U6 U5 small nuclear ribonucleoprotein particle (snRNP)
